Organism: Allium sativum
Source: MapMan bin assignment (PLAZA 5.0)

Elicitor peptide precursor (2):
Asa1G03272, Asa7G05609

Pep-elicitor peptide receptor kinase (1):
Asa3G03369

MapMan bin: External stimuli response > damage
Identifier: 26.8
Parent bin: External stimuli response
Child terms with annotated genes: External stimuli response > damage > elicitor peptide precursor (proPEP) (2); External stimuli response > damage > Pep-elicitor peptide receptor kinase (PEPR) (1)
